Protoporphyrin-IX biosynthesis in Cadophora malorum

Class: Porphyrin-containing compound metabolism. Proteins placed by automatic annotation (unreviewed entries).

Sub-pathway: 5-aminolevulinate from glycine
Step 1 of 1: 5-aminolevulinate synthase (EC 2.3.1.37). Genes: ALV1 (IFR04_010609, A0A8H7W8J5)
  succinyl-CoA + glycine + H(+) = 5-aminolevulinate + CO2 + CoA [RHEA:12921]

Sub-pathway: coproporphyrinogen-III from 5-aminolevulinate
Step 1 of 4: porphobilinogen synthase (EC 4.2.1.24). Genes: HEM2 (IFR04_013621, A0A8H7W2Z4)
  2 5-aminolevulinate = porphobilinogen + 2 H2O + H(+) [RHEA:24064]
Step 2 of 4: hydroxymethylbilane synthase (EC 2.5.1.61). Genes: IFR04_009540 (A0A8H7W4X2)
  4 porphobilinogen + H2O = hydroxymethylbilane + 4 NH4(+) [RHEA:13185]
Step 4 of 4: uroporphyrinogen decarboxylase (EC 4.1.1.37). Genes: HEM12 (IFR04_000101, A0A8H7WKP6)
  uroporphyrinogen III + 4 H(+) = coproporphyrinogen III + 4 CO2 [RHEA:19865]
  uroporphyrinogen I + 4 H(+) = coproporphyrinogen I + 4 CO2 [RHEA:31239]

Sub-pathway: protoporphyrin-IX from protoporphyrinogen-IX
Step 1 of 1: protoporphyrinogen oxidase (EC 1.3.3.4). Genes: IFR04_015643 (A0A8H7VYA7)
  protoporphyrinogen IX + 3 O2 = protoporphyrin IX + 3 H2O2 [RHEA:25576]

Not placed at a step:
Other members. Genes: IFR04_015380 (A0A8H7VZI5), IFR04_014474 (A0A8H7W4V4)
